# Polyketide sugar unit biosynthesis - Acinetobacter chinensis
KEGG pathway achi00523
Organism: Acinetobacter chinensis (Prokaryotes > Bacteria > other Gammaproteobacteria > Acinetobacter)
Derived from the reference map by orthology, which does not show that the pathway is active here.
Class: Metabolism > Metabolism of terpenoids and polyketides

## dTDP-L-Rha biosynthesis, Glc-1P => dTDP-L-Rha (module M00793, partly present)
(1) D-Glucose 1-phosphate => dTDP-glucose. dTTP + D-Glucose 1-phosphate <=> Diphosphate + dTDP-glucose (R02328, EC 2.7.7.24). Catalysed by glucose-1-phosphate thymidylyltransferase: rfbA (CDG60_03805).
(2) dTDP-glucose => dTDP-4-oxo-6-deoxy-D-glucose. dTDP-glucose <=> dTDP-4-oxo-6-deoxy-D-glucose + H2O (R06513, EC 4.2.1.46). Catalysed by dTDP-glucose 4,6-dehydratase: rfbB (CDG60_03800).
(3) dTDP-4-oxo-6-deoxy-D-glucose => dTDP-4-dehydro-beta-L-rhamnose. Reaction R06514. No gene is listed for this step.
(4) dTDP-4-dehydro-beta-L-rhamnose => dTDP-L-rhamnose. Reaction R02777. No gene is listed for this step.

## Compounds on the reference map, across all species
D-Glucose 1-phosphate; dTDP-4-dehydro-beta-L-rhamnose; dTDP-glucose; dTDP-6-deoxy-beta-L-talose; dTDP-L-rhamnose; dTDP-4-amino-4,6-dideoxy-D-glucose; dTDP-D-glucuronate; dTDP-3,4-dioxo-2,6-dideoxy-D-glucose; dTDP-D-fucose; dTDP-4-dimethylamino-4,6-dideoxy-5-C-methyl-D-allose; dTDP-4-oxo-5-C-methyl-L-rhamnose; dTDP-4-amino-4,6-dideoxy-5-C-methyl-D-allose; dTDP-4-oxo-6-deoxy-D-glucose; dTDP-3-oxo-6-deoxy-D-glucose; dTDP-3-oxo-4,6-dideoxy-D-glucose; dTDP-3-amino-3,4,6-trideoxy-D-glucose; dTDP-D-desosamine; dTDP-6-deoxy-D-allose; dTDP-3-methyl-4-oxo-2,6-dideoxy-L-allose; dTDP-L-mycarose; Maltol; dTDP-L-megosamine; dTDP-L-olivose; dTDP-L-oleandrose; dTDP-4-oxo-2,6-dideoxy-D-glucose; dTDP-3-amino-3,6-dideoxy-D-glucose; dTDP-4-oxo-6-deoxy-D-allose; dTDP-4-oxo-2,6-dideoxy-L-mannose; dTDP-4-oxo-2,6-dideoxy-D-allose; dTDP-D-mycaminose; dTDP-3-amino-2,3,6-trideoxy-4-keto-D-glucose; dTDP-5-dimethyl-L-lyxose; dTDP-3-oxo-2,6-dideoxy-D-glucose; dTDP-2,6-dideoxy-D-kanosamine; dTDP-D-angolosamine; dTDP-4-oxo-2,3,6-trideoxy-D-glucose; dTDP-4-amino-2,3,4,6-tetradeoxy-D-glucose; dTDP-D-forosamine; dTDP-3-methyl-4-oxo-2,6-dideoxy-D-glucose; dTDP-3-amino-3,6-dideoxy-alpha-D-galactopyranose; dTDP-3-dimethylamino-3,6-dideoxy-alpha-D-galactopyranose; dTDP-3-dehydro-6-deoxy-alpha-D-galactopyranose; dTDP-3-acetamido-3,6-dideoxy-alpha-D-galactopyranose; dTDP-alpha-D-fucofuranose; dTDP-3-O-methyl-4-oxo-2,6-dideoxy-L-mannose; dTDP-3-N,N-dimethylamino-2,3,6-trideoxy-4-keto-D-glucose; dTDP-3-N,N-dimethylamino-4-oxo-2,3,6-trideoxy-L-allose; dTDP-4-hydroxyamino-4,6-dideoxy-alpha-D-glucose; dTDP-4-deoxy-4-thio-alpha-D-digitoxose; dTDP-3-O-methyl-beta-L-rhamnose; dTDP-4-oxo-alpha-D-xylose; dTDP-4-oxo-2-deoxy-alpha-D-pentos-2-ene; dTDP-4-oxo-2-deoxy-beta-L-xylose; dTDP-4-amino-2,4-dideoxy-beta-L-xylose; dTDP-4-methylamino-2,4-dideoxy-beta-L-xylose; dTDP-4-ethylamino-3-O-methyl-2,4-dideoxy-L-threo-pentopyranose; dTDP-3-methyl-4-oxo-alpha-D-ribopyranose; dTDP-madurosamine

## Related pathways
- Novobiocin biosynthesis; Amino sugar and nucleotide sugar metabolism; Streptomycin biosynthesis
